UMP biosynthesis via salvage pathway in [Borrelia] finlandensis

Class: Pyrimidine metabolism. Proteins placed by automatic annotation (unreviewed entries).

Sub-pathway: UMP from uridine
Step 1 of 1: uridine/cytidine kinase (EC 2.7.1.48). Genes: udk (BSV1_0015, A0A826H220)
  cytidine + ATP = CMP + ADP + H(+) [RHEA:24674]
  uridine + ATP = UMP + ADP + H(+) [RHEA:16825]
